Clusters of the STRING functional association network
Organism: Rosa chinensis
Each line gives the genes, then the name.

A0A2P6Q0N7, A0A2P6Q0Q4, A0A2P6Q2Y2, A0A2P6Q304, A0A2P6Q8F7, A0A2P6Q8G3, A0A2P6Q8G5, A0A2P6QAX3, A0A2P6QEF3, A0A2P6QJ32, A0A2P6RPQ8, A0A2P6RRT9, A0A2P6RRU7, A0A2P6S8F0, A0A2P6S8J4, A0A2P6S9Y4, A0A2P6SC28, A0A2P6SC47, A0A2P6SCF3 -> Mixed, incl. Salt stress response/antifungal, and PAN-like domain
A0A2P6Q0N7, A0A2P6Q0Q4, A0A2P6Q8F7, A0A2P6Q8G3, A0A2P6QAX3, A0A2P6QEF3, A0A2P6QJ32, A0A2P6RPQ8, A0A2P6RRT9, A0A2P6S8F0, A0A2P6S8J4, A0A2P6SC28, A0A2P6SC47 -> Mixed, incl. S-locus receptor kinase, C-terminal, and D-mannose binding lectin
A0A2P6Q0N7, A0A2P6Q0Q4, A0A2P6Q8F7, A0A2P6Q8G3, A0A2P6QEF3, A0A2P6RPQ8, A0A2P6RRT9 -> Mixed, incl. D-mannose binding lectin, and Legume lectin, beta chain, Mn/Ca-binding site
A0A2P6Q2Y2, A0A2P6Q304, A0A2P6Q8G5, A0A2P6RRU7, A0A2P6S9Y4, A0A2P6SCF3 -> Salt stress response/antifungal, and Rust resistance kinase Lr10
A0A2P6QAY4, A0A2P6QBC1, A0A2P6QEI7, A0A2P6S2R0, A0A2P6S5R2, A0A2P6SC14 -> S-locus receptor kinase, C-terminal, and Rust resistance kinase Lr10
A0A2P6Q0P6, A0A2P6Q305, A0A2P6Q8G4, A0A2P6QB88, A0A2P6SC18, A0A2P6SKS6 -> Mixed, incl. LEAF RUST 10 DISEASE-RESISTANCE LOCUS RECEPTOR-LIKE PROTEIN KINASE-like 1.1/1.2/1.3/1.4/1.5, and S-locus receptor kinase, C-terminal
A0A2P6P3V2, A0A2P6PEM8, A0A2P6Q378, A0A2P6RPM2, A0A2P6RS64 -> Mixed, incl. Wall-associated receptor kinase C-terminal, and PAN-like domain
A0A2P6PFP2, A0A2P6PFQ1, A0A2P6Q439, A0A2P6Q9H1, A0A2P6R695 -> Ethylene-activated signaling pathway, and Protein kinase domain
A0A2P6P245, A0A2P6PSW8, A0A2P6PZB9, A0A2P6QSL7, A0A2P6R2M8 -> Mixed, incl. Outer mitochondrial membrane organization, and ACT domain
A0A2P6PSA8, A0A2P6PSM2, A0A2P6R181, A0A2P6S574, A0A2P6SB53 -> Mixed, incl. Tyrosine kinase, catalytic domain, and LysM domain receptor kinase CERK1/LYK3-like
A0A2P6PBT8, A0A2P6PWF5, A0A2P6RL76, A0A2P6SFQ4, A0A2P6SIW7 -> Mixed, incl. Paraneoplastic encephalomyelitis antigen, and Nervous system development
A0A2P6P4Y0, A0A2P6P4Y2, A0A2P6P6N8, A0A2P6PB21, A0A2P6PM63, A0A2P6PRD8, A0A2P6PT50, A0A2P6PY86, A0A2P6PYR2, A0A2P6Q1Y8, A0A2P6Q1Z1, A0A2P6Q225, A0A2P6Q404, A0A2P6Q4S4, A0A2P6Q881, A0A2P6QAZ6, A0A2P6QF08, A0A2P6QF25, A0A2P6QH04, A0A2P6QHH4, A0A2P6QKP1, A0A2P6QL40, A0A2P6QQG3, A0A2P6QXT7, A0A2P6QY51, A0A2P6R321, A0A2P6R323, A0A2P6R346, A0A2P6R358, A0A2P6R3X6, A0A2P6R562, A0A2P6R6Z8, A0A2P6R8I1, A0A2P6RI85, A0A2P6RNL6, A0A2P6RVH4, A0A2P6RW25, A0A2P6S1B7, A0A2P6S1J8, A0A2P6S470, A0A2P6S5I0, A0A2P6S5I1, A0A2P6S5I9, A0A2P6S5K2, A0A2P6S9G0, A0A2P6S9H3, A0A2P6SCP6, A0A2P6SIN7, A0A2P6SLN3 -> Energy dependent regulation of mTOR by LKB1-AMPK, and NAF domain
A0A2P6P4Y0, A0A2P6P4Y2, A0A2P6P6N8, A0A2P6PM63, A0A2P6PT50, A0A2P6PY86, A0A2P6Q1Y8, A0A2P6Q1Z1, A0A2P6Q404, A0A2P6QAZ6, A0A2P6QF08, A0A2P6QF25, A0A2P6QH04, A0A2P6QHH4, A0A2P6QL40, A0A2P6QY51, A0A2P6R321, A0A2P6R323, A0A2P6R346, A0A2P6R358, A0A2P6R562, A0A2P6R6Z8, A0A2P6R8I1, A0A2P6RI85, A0A2P6RNL6, A0A2P6RVH4, A0A2P6RW25, A0A2P6S1B7, A0A2P6S470, A0A2P6S5I0, A0A2P6S5I1, A0A2P6S5K2, A0A2P6S9G0, A0A2P6S9H3, A0A2P6SCP6, A0A2P6SIN7, A0A2P6SLN3 -> Energy dependent regulation of mTOR by LKB1-AMPK, and NAF domain
A0A2P6P4Y0, A0A2P6P4Y2, A0A2P6PM63, A0A2P6PT50, A0A2P6Q1Z1, A0A2P6Q404, A0A2P6QAZ6, A0A2P6QF08, A0A2P6QF25, A0A2P6QH04, A0A2P6QHH4, A0A2P6QL40, A0A2P6QY51, A0A2P6R323, A0A2P6R358, A0A2P6R562, A0A2P6R6Z8, A0A2P6R8I1, A0A2P6RI85, A0A2P6RNL6, A0A2P6RVH4, A0A2P6RW25, A0A2P6S1B7, A0A2P6S470, A0A2P6S5I0, A0A2P6S5I1, A0A2P6S5K2, A0A2P6S9H3, A0A2P6SCP6, A0A2P6SIN7, A0A2P6SLN3 -> Energy dependent regulation of mTOR by LKB1-AMPK, and NAF domain
A0A2P6P4Y0, A0A2P6PM63, A0A2P6Q404, A0A2P6QAZ6, A0A2P6QF25, A0A2P6QHH4, A0A2P6QL40, A0A2P6R323, A0A2P6R358, A0A2P6R562, A0A2P6RI85, A0A2P6RNL6, A0A2P6S5I0, A0A2P6S5I1, A0A2P6S5K2, A0A2P6SCP6, A0A2P6SIN7, A0A2P6SLN3 -> Mixed, incl. AMP binding, and AMP-activated protein kinase, glycogen-binding domain
A0A2P6PM63, A0A2P6Q404, A0A2P6QAZ6, A0A2P6QF25, A0A2P6QHH4, A0A2P6R323, A0A2P6RI85, A0A2P6S5I0, A0A2P6S5I1, A0A2P6S5K2, A0A2P6SCP6, A0A2P6SIN7, A0A2P6SLN3 -> Mixed, incl. AMP binding, and Chloroplast starch grain
A0A2P6Q404, A0A2P6QF25, A0A2P6QHH4, A0A2P6R323, A0A2P6RI85, A0A2P6S5I0, A0A2P6S5I1 -> Mixed, incl. Chloroplast starch grain, and Opioid Signalling
A0A2P6P4Y2, A0A2P6Q1Z1, A0A2P6QF08, A0A2P6QH04, A0A2P6QY51, A0A2P6R6Z8, A0A2P6RVH4, A0A2P6RW25, A0A2P6S1B7, A0A2P6S470 -> ASC domain superfamily, and Maltose binding
A0A2P6Q1Z1, A0A2P6QH04, A0A2P6QY51, A0A2P6R6Z8, A0A2P6S470 -> Maltose binding, and ASC domain superfamily
A0A2P6P4Y2, A0A2P6QF08, A0A2P6RVH4, A0A2P6RW25, A0A2P6S1B7 -> ASC domain superfamily, and Cellular response to glucose starvation
A0A2P6PB21, A0A2P6Q4S4, A0A2P6QQG3, A0A2P6QXT7, A0A2P6S1J8 -> Mo25-like, and STE20-related kinase adapter protein alpha/beta-like
A0A2P6P290, A0A2P6PJX1, A0A2P6PJX3, A0A2P6PMZ8, A0A2P6PN06, A0A2P6PN13, A0A2P6PN25, A0A2P6PN28, A0A2P6PN29, A0A2P6PN32, A0A2P6PN48, A0A2P6PN55, A0A2P6PN70, A0A2P6PN74, A0A2P6PNA1, A0A2P6PRQ5, A0A2P6PVV6, A0A2P6PW25, A0A2P6QF66, A0A2P6QGS0, A0A2P6QU96, A0A2P6R1A9, A0A2P6R8E2, A0A2P6R8N6, A0A2P6R9L6, A0A2P6RDV0, A0A2P6RGG7, A0A2P6RGH6, A0A2P6RIZ9, A0A2P6RJ16, A0A2P6RJ39, A0A2P6RJP0, A0A2P6RN29, A0A2P6RPQ6, A0A2P6RQF8, A0A2P6RRV1, A0A2P6SF85, A0A2P6SIV5, A0A2P6SJ01, A0A2P6SPM4, A0A2P6SPT8 -> Mixed, incl. TOR complex, and Ethanolamine kinase activity
A0A2P6P290, A0A2P6PJX1, A0A2P6PJX3, A0A2P6PMZ8, A0A2P6PN06, A0A2P6PN25, A0A2P6PN32, A0A2P6PN48, A0A2P6PN55, A0A2P6PN70, A0A2P6PN74, A0A2P6PNA1, A0A2P6PRQ5, A0A2P6PVV6, A0A2P6PW25, A0A2P6QU96, A0A2P6R1A9, A0A2P6R8E2, A0A2P6R8N6, A0A2P6R9L6, A0A2P6RDV0, A0A2P6RGG7, A0A2P6RGH6, A0A2P6RIZ9, A0A2P6RJ16, A0A2P6RJ39, A0A2P6RJP0, A0A2P6RN29, A0A2P6RPQ6, A0A2P6RQF8, A0A2P6RRV1, A0A2P6SF85, A0A2P6SIV5, A0A2P6SJ01, A0A2P6SPM4 -> Mixed, incl. TOR complex, and Ethanolamine kinase activity
A0A2P6P290, A0A2P6PJX1, A0A2P6PJX3, A0A2P6PMZ8, A0A2P6PN06, A0A2P6PN32, A0A2P6PN48, A0A2P6PN70, A0A2P6PNA1, A0A2P6PVV6, A0A2P6PW25, A0A2P6QU96, A0A2P6R1A9, A0A2P6R8E2, A0A2P6R8N6, A0A2P6R9L6, A0A2P6RDV0, A0A2P6RJP0, A0A2P6RN29, A0A2P6RQF8, A0A2P6RRV1, A0A2P6SIV5, A0A2P6SJ01, A0A2P6SPM4 -> Mixed, incl. Autophagy - other, and Serine/Threonine Kinase AGC, catalytic domain
A0A2P6P290, A0A2P6PJX1, A0A2P6PN06, A0A2P6PN48, A0A2P6PN70, A0A2P6PVV6, A0A2P6PW25, A0A2P6R1A9, A0A2P6R8E2, A0A2P6RJP0, A0A2P6RQF8, A0A2P6SJ01 -> Mixed, incl. Serine/Threonine Kinase AGC, catalytic domain, and Response to ether
A0A2P6PVV6, A0A2P6PW25, A0A2P6RJP0, A0A2P6RQF8, A0A2P6SJ01 -> Mixed, incl. CD28 co-stimulation, and Protein time for coffee
A0A2P6PJX3, A0A2P6PMZ8, A0A2P6PN32, A0A2P6QU96, A0A2P6R8N6, A0A2P6R9L6, A0A2P6RDV0, A0A2P6RN29, A0A2P6RRV1, A0A2P6SIV5, A0A2P6SPM4 -> Selective autophagy, and TOR complex
A0A2P6QU96, A0A2P6R9L6, A0A2P6RN29, A0A2P6RRV1, A0A2P6SIV5, A0A2P6SPM4 -> Selective autophagy, and Serine/threonine-protein kinase Atg1-like
A0A2P6PN25, A0A2P6PN55, A0A2P6PN74, A0A2P6PRQ5, A0A2P6RGG7, A0A2P6RGH6, A0A2P6RIZ9, A0A2P6RJ16, A0A2P6RJ39, A0A2P6RPQ6, A0A2P6SF85 -> Ethanolamine kinase activity, and Regulatory associated protein of TOR
A0A2P6PN25, A0A2P6PN55, A0A2P6PRQ5, A0A2P6RGH6, A0A2P6RJ16 -> Choline/ethanolamine kinase, and Regulatory associated protein of TOR
A0A2P6PN13, A0A2P6PN29, A0A2P6QF66, A0A2P6QGS0, A0A2P6SPT8 -> Mixed, incl. Est1/Ebs1-like, and Serine/threonine-protein kinase SMG1
A0A2P6P667, A0A2P6P674, A0A2P6P7L5, A0A2P6P918, A0A2P6PA15, A0A2P6PCY7, A0A2P6PIJ4, A0A2P6PIJ7, A0A2P6PIK2, A0A2P6PIK3, A0A2P6PIL4, A0A2P6PME6, A0A2P6PMV2, A0A2P6PP40, A0A2P6PRQ8, A0A2P6Q0K4, A0A2P6Q1D4, A0A2P6Q1F4, A0A2P6Q6I4, A0A2P6QAJ3, A0A2P6QDH0, A0A2P6QDM2, A0A2P6QJ54, A0A2P6RBR3, A0A2P6RJV9, A0A2P6RKF2, A0A2P6RN81, A0A2P6RQ91, A0A2P6RYE3, A0A2P6S810, A0A2P6SBC6, A0A2P6SKR9, A0A2P6SNW0 -> MAPK signaling pathway - plant, and Plant bZIP transcription factors
A0A2P6P667, A0A2P6P674, A0A2P6P7L5, A0A2P6P918, A0A2P6PA15, A0A2P6PCY7, A0A2P6PIJ4, A0A2P6PIJ7, A0A2P6PIK2, A0A2P6PIK3, A0A2P6PIL4, A0A2P6PME6, A0A2P6PMV2, A0A2P6Q0K4, A0A2P6Q1D4, A0A2P6Q1F4, A0A2P6QDH0, A0A2P6QDM2, A0A2P6QJ54, A0A2P6RBR3, A0A2P6RJV9, A0A2P6RKF2, A0A2P6RN81, A0A2P6RQ91, A0A2P6RYE3, A0A2P6SBC6, A0A2P6SKR9, A0A2P6SNW0 -> Mixed, incl. Peptidyl-threonine dephosphorylation, and Plant bZIP transcription factors
A0A2P6P7L5, A0A2P6P918, A0A2P6PA15, A0A2P6PCY7, A0A2P6PIJ4, A0A2P6PIK3, A0A2P6PIL4, A0A2P6PME6, A0A2P6PMV2, A0A2P6Q0K4, A0A2P6Q1D4, A0A2P6Q1F4, A0A2P6QDH0, A0A2P6QJ54, A0A2P6RBR3, A0A2P6RJV9, A0A2P6RKF2, A0A2P6RN81, A0A2P6RQ91, A0A2P6RYE3, A0A2P6SKR9, A0A2P6SNW0 -> MAPK signaling pathway - plant
A0A2P6P7L5, A0A2P6PA15, A0A2P6PCY7, A0A2P6PMV2, A0A2P6Q1D4, A0A2P6Q1F4, A0A2P6QJ54, A0A2P6RKF2, A0A2P6RN81, A0A2P6RYE3, A0A2P6SKR9, A0A2P6SNW0 -> Peptidyl-threonine dephosphorylation, and Polyketide cyclase/dehydrase
A0A2P6PA15, A0A2P6Q1D4, A0A2P6Q1F4, A0A2P6QJ54, A0A2P6RKF2, A0A2P6RN81 -> Polyketide cyclase/dehydrase, and Peptidyl-threonine dephosphorylation
A0A2P6P362, A0A2P6PFW9, A0A2P6PI03, A0A2P6PIB1, A0A2P6PRS3, A0A2P6PX20, A0A2P6PZT7, A0A2P6Q3L0, A0A2P6Q5N8, A0A2P6Q5Q5, A0A2P6QBM5, A0A2P6QDN1, A0A2P6QES7, A0A2P6QNU9, A0A2P6QSJ7, A0A2P6R4N4, A0A2P6RAX7, A0A2P6RE41, A0A2P6RIZ5, A0A2P6RJB4, A0A2P6RLU4, A0A2P6RLZ2, A0A2P6RRA3, A0A2P6RY63, A0A2P6S5Y3, A0A2P6SER2, A0A2P6SJ66, A0A2P6SNS7 -> Mixed, incl. Cold shock domain, and K Homology domain, type 1
A0A2P6PIJ4, A0A2P6PIL4, A0A2P6PME6, A0A2P6Q0K4, A0A2P6RJV9, A0A2P6RQ91 -> Plant bZIP transcription factors, and MAPK signaling pathway - plant
A0A2P6P362, A0A2P6PFW9, A0A2P6PI03, A0A2P6PIB1, A0A2P6PRS3, A0A2P6PX20, A0A2P6Q3L0, A0A2P6QDN1, A0A2P6QES7, A0A2P6QNU9, A0A2P6R4N4, A0A2P6RAX7, A0A2P6RE41, A0A2P6RIZ5, A0A2P6RJB4, A0A2P6RLU4, A0A2P6RLZ2, A0A2P6RRA3, A0A2P6SER2, A0A2P6SJ66, A0A2P6SNS7 -> Mixed, incl. Cold shock domain, and SPRY domain
A0A2P6QKP2, A0A2P6QLG2, A0A2P6R0B9, A0A2P6R8I2, A0A2P6RQI0 -> IPT/TIG domain, and NAF domain
